One subsystem of Minicystis-rosea (paromita98/RECONSTRUCTION-OF-GENOME-SCALE-METABOLIC-MODEL), a genome-scale metabolic model of Minicystis rosea: 20 reactions.

- UDPglucuronate + Estrone ⇌ UDP + Estrone glucuronide in the cytosol. UDPglucuronate beta-D-glucuronosyltransferase(acceptor-unspecific) (EC 2.4.1.17), no gene assigned. KEGG R02358; MetaNetX MNXR107460.
- 2 H+ + 2 UDPglucuronate + Bilirubin → 2 UDP + Bilirubin-bisglucuronoside in the cytosol. UDPglucuronate beta-D-glucuronosyltransferase(acceptor-unspecific) (EC 2.4.1.17), no gene assigned. MetaNetX MNXR107483.
- UDPglucuronate + Androsterone ⇌ UDP + Androsterone glucuronide in the cytosol. UDPglucuronate beta-D-glucuronosyltransferase(acceptor-unspecific) (EC 2.4.1.17), no gene assigned. KEGG R02478; MetaNetX MNXR107535.
- UDPglucuronate + Testosterone ⇌ UDP + Testosterone glucuronide in the cytosol. 17beta-hydroxysteroid UDP-glucuronosyltransferase (EC 2.4.1.17), no gene assigned. KEGG R02502; MetaNetX MNXR107547.
- H+ + UDPglucuronate + Tretin M → UDP + Retinoyl glucuronide in the cytosol. rxn02078 (EC 2.4.1.17), no gene assigned. KEGG R02902; MetaNetX MNXR107814.
- UDPglucuronate + Estradiol ⇌ UDP + Estradiol-17beta 3-glucuronide in the cytosol. UDPglucuronate beta-D-glucuronosyltransferase(acceptor-unspecific) (EC 2.4.1.17), no gene assigned. KEGG R03091; MetaNetX MNXR107942.
- UDPglucuronate + Etiocholan-3alpha-ol-17-one ⇌ UDP + Etiocholan-3alpha-ol-17-one 3-glucuronide in the cytosol. UDPglucuronate beta-D-glucuronosyltransferase(acceptor-unspecific) (EC 2.4.1.17), no gene assigned. KEGG R04352; MetaNetX MNXR108834.
- UDPglucuronate + 2-Methoxyestrone ⇌ UDP + 2-Methoxyestrone 3-glucuronide in the cytosol. UDPglucuronate beta-D-glucuronosyltransferase(acceptor-unspecific) (EC 2.4.1.17), no gene assigned. KEGG R04353; MetaNetX MNXR108835.
- UDPglucuronate + 2-Methoxyestradiol-17beta ⇌ UDP + 2-Methoxy-estradiol-17beta 3-glucuronide in the cytosol. UDPglucuronate beta-D-glucuronosyltransferase(acceptor-unspecific) (EC 2.4.1.17), no gene assigned. KEGG R04354; MetaNetX MNXR108836.
- UDPglucuronate + Estriol ⇌ UDP + 16-Glucuronide-estriol in the cytosol. UDPglucuronate beta-D-glucuronosyltransferase(acceptor-unspecific) (EC 2.4.1.17), no gene assigned. KEGG R04683; MetaNetX MNXR109043.
- UDPglucuronate + Trichloroethanol ⇌ UDP + Urochloralic acid in the cytosol. UDP-glucuronate beta-D-glucuronosyltransferase (EC 2.4.1.17), no gene assigned. KEGG R07106; MetaNetX MNXR110814.
- UDPglucuronate + SN-38 ⇌ UDP + SN-38G in the cytosol. rxn11787 (EC 2.4.1.17), no gene assigned. KEGG R08259; MetaNetX MNXR111814.
- UDPglucuronate + Codeine ⇌ UDP + Codeine-6-glucuronide in the cytosol. rxn11789 (EC 2.4.1.17), no gene assigned. KEGG R08261; MetaNetX MNXR111816.
- UDPglucuronate + Morphine ⇌ UDP + Morphine-3-glucuronide in the cytosol. rxn11790 (EC 2.4.1.17), no gene assigned. KEGG R08262; MetaNetX MNXR111817.
- UDPglucuronate + Morphine ⇌ UDP + Morphine-6-glucuronide in the cytosol. rxn11791 (EC 2.4.1.17), no gene assigned. KEGG R08263; MetaNetX MNXR111818.
- UDPglucuronate + ROH ⇌ UDP + Glucuronide in the cytosol. UDPglucuronate beta-D-glucuronosyltransferase (acceptor-unspecific) (EC 2.4.1.17), no gene assigned. KEGG R01383; MetaNetX MNXR106962.
- H2O + UDPglucuronate → UDP + Glucuronate in the cytosol. UDP-glucuronate glucuronohydrolase (EC 2.4.1.17), no gene assigned. KEGG R08615; MetaNetX MNXR105069.
- H2O + UDPglucuronate → UDP + beta-D-Glucuronic acid in the cytosol. UDP-glucuronate glucuronohydrolase (EC 2.4.1.17), no gene assigned.
- UDPglucuronate + 4-(Methylnitrosamino)-1-(3-pyridyl)-1-butanol ⇌ UDP + 4-(Methylnitrosamino)-1-(3-pyridyl)-1-butanol glucuronide in the cytosol. R09426 (EC 2.4.1.17), no gene assigned.
- H+ + UDPglucuronate + 4-(Methylnitrosamino)-1-(3-pyridyl)-1-butanol ⇌ UDP + NNAL-N-glucuronide in the cytosol. R09427 (EC 2.4.1.17), no gene assigned.

Subsystem: saponin biosynthesis II